Organism: Quercus lobata
Source: MapMan bin assignment (PLAZA 5.0)

Hydrolase (3):
LOC115992134, QL01p053899, LOC115969048

Hydrolase (2):
UCH3, LOC115970094

Subgroup 3 (3):
- LOC115981813 (NEDD8-specific protease 1-like)
- LOC115988939 (NEDD8-specific protease 1-like)
- QL01p000714

MapMan bin: Protein homeostasis > ubiquitin-proteasome system > ubiquitin-fold protein deconjugation > RUB deconjugation > deneddylase activities
Identifier: 19.2.3.3.2
Parent bin: Protein homeostasis > ubiquitin-proteasome system > ubiquitin-fold protein deconjugation > RUB deconjugation
Child terms with annotated genes: Protein homeostasis > ubiquitin-proteasome system > ubiquitin-fold protein deconjugation > RUB deconjugation > deneddylase activities > hydrolase (UCH1/2) (3); Protein homeostasis > ubiquitin-proteasome system > ubiquitin-fold protein deconjugation > RUB deconjugation > deneddylase activities > hydrolase (UCH3) (2); Protein homeostasis > ubiquitin-proteasome system > ubiquitin-fold protein deconjugation > RUB deconjugation > deneddylase activities > deneddylase (DEN1) (3)
